One subsystem of Clostridium_sp__KNHs209_SEED_model (LuisSoares/MMinte), a genome-scale metabolic model of Kineothrix alysoides: 9 reactions and 6 genes.
The model file names no subsystems; reactions are grouped by the subsystem or pathway that their identifiers have in BiGG, VMH, KEGG or MetaCyc, so a group may be only a fragment of its pathway.

- H2O + Glycerophosphocholine -> H+ + Glycerol-3-phosphate + Choline in the cytosol_0. sn-Glycero-3-phosphocholine glycerophosphohydrolase (EC 3.1.4.2, 3.1.4.46), encoded by fig|1469948.3.peg.750.
- NADP + Glycerol-3-phosphate <-> NADPH + H+ + Glycerone-phosphate in the cytosol_0. sn-Glycerol-3-phosphate:NADP+ 2-oxidoreductase (EC 1.1.1.94), encoded by fig|1469948.3.peg.1251 or fig|1469948.3.peg.1251.
- NAD + Glycerol-3-phosphate <-> NADH + H+ + Glycerone-phosphate in the cytosol_0. sn-Glycerol-3-phosphate:NAD+ 2-oxidoreductase (EC 1.1.1.8, 1.1.1.94), encoded by fig|1469948.3.peg.1251 or fig|1469948.3.peg.1251.
- Glycerone-phosphate + Acyl-CoA <-> CoA + Acylglycerone phosphate in the cytosol_0. Acyl-CoA:glycerone-phosphate O-acyltransferase (EC 2.3.1.42), encoded by fig|1469948.3.peg.865.
- FAD + H+ + Glycerol-3-phosphate <-> Glycerone-phosphate + FADH2 in the cytosol_0. sn-Glycerol-3-phosphate:(acceptor) 2-oxidoreductase (EC 1.1.5.3, 1.1.99.5), encoded by fig|1469948.3.peg.3708.
- H2O + Glycerophosphoethanolamine <-> H+ + Glycerol-3-phosphate + Aminoethanol in the cytosol_0. sn-Glycero-3-phosphoethanolamine glycerophosphohydrolase (EC 3.1.4.2, 3.1.4.46), encoded by fig|1469948.3.peg.750.
- Glycerol-3-phosphate + CTP -> PPi + CDPglycerol in the cytosol_0. CTP:sn-glycerol-3-phosphate cytidylyltransferase (EC 2.7.7.39), encoded by unknown gene.
- Aminoethanol <-> NH3 + Acetaldehyde in the cytosol_0. ethanolamine ammonia lyase acetaldehyde forming (EC 4.3.1.7), encoded by fig|1469948.3.peg.392.
- CTP + Phosphoethanolamine <-> PPi + CDPethanolamine in the cytosol_0. CTP:ethanolamine-phosphate cytidylyltransferase (EC 2.7.7.14), encoded by fig|1469948.3.peg.1361.

Subsystem: Glycerophospholipid metabolism